N(7)-methylguanine-tRNA biosynthesis in Luteimonas marina

Class: tRNA modification. Proteins placed by automatic annotation (unreviewed entries).

Member: tRNA (guanine(46)-N(7))-methyltransferase (EC 2.1.1.33). Genes: trmB (FQY83_06795, A0A5C5U634)
  guanosine(46) in tRNA + S-adenosyl-L-methionine = N(7)-methylguanosine(46) in tRNA + S-adenosyl-L-homocysteine [RHEA:42708]
